Organism: Streptomyces stelliscabiei. Proteins placed by automatic annotation (unreviewed entries).

Other members. Genes: H4687_003550 (A0A8I0P752)

Pathway: prephenate biosynthesis (metabolic intermediate biosynthesis) in Streptomyces stelliscabiei.
